# Timp2
Organism: Mus musculus (translated from human by orthology)
Identifier: Q6PI17

Regulation collected from pathway and interaction resources:
1. Gnrhr (Gonadotropin-releasing hormone receptor) activates Timp2 [SPIKE; PMID 17201186]
2. Src (Proto-oncogene tyrosine-protein kinase Src) acts on Timp2 [PhosphoSite; PMID 30227959]
3. Signalling regulators without a cited paper, each activates Timp2: Mapk1, Tlcd3a [Wang]
4. Signalling regulators without a cited paper, each inhibits Timp2: Reck [Wang]
5. Sp1 induces transcription of Timp2 [ExTRI, RegNetwork, TRED, TRRUST, DoRothEA confidence A; PMID 10764764, 15691353, 16275157]
6. Ar (Androgen receptor) regulates transcription of Timp2 [HTRIdb; PMID 20610535]
7. Dnmt3a (DNA (cytosine-5)-methyltransferase 3A) represses transcription of Timp2 [ExTRI, SIGNOR; PMID 19786833]
8. Egr1 (Early growth response protein 1) induces transcription of Timp2 [GEREDB, PAZAR, RegNetwork, TRED, DoRothEA confidence A; PMID 12571843]
9. Etv4 induces transcription of Timp2 [RegNetwork, TRED, TRRUST, DoRothEA confidence A; PMID 8810321]
10. Hif1a (Hypoxia-inducible factor 1-alpha) induces transcription of Timp2 [TRRUST, DoRothEA confidence D; PMID 17332917]
11. Jun (Transcription factor Jun) induces transcription of Timp2 [ReMap, RegNetwork, TRED, TRRUST, DoRothEA confidence A; PMID 8810321]
12. Nr4a1 (Nuclear receptor subfamily 4 group A member 1) induces transcription of Timp2 [TRRUST, DoRothEA confidence D; PMID 22551568]
13. Pttg1 (Securin) represses transcription of Timp2 [TRRUST; PMID 19351864]
14. Sp3 (Transcription factor Sp3) induces transcription of Timp2 [RegNetwork, TRED, TRRUST, DoRothEA confidence A; PMID 10764764]
15. Transcription factors without a cited paper, each regulates transcription of Timp2: Cebpa [PAZAR, RegNetwork, TRED, DoRothEA confidence A]
16. Binding partners, no direction known: Mmp14 [HINT, HPRD, Lit-BM-17, SPIKE; PMID 19010413, 24112707, 33961781, 8804434, 9422789, 9724659, 12475252]